# Chromatin organisation > post-translational histone modification > PRC1 bifunctional histone ubiquitination and methylation reader complex > core components > modification reader component LHP1

Organism: Glycine max
Source: MapMan bin assignment (PLAZA 5.0)

Genes assigned to this bin (5):
LHP1-1, LHP1-2, LOC100788091, LOC100807755, LOC102666529

Identifier: 12.3.6.1.4
Parent bin: Chromatin organisation > post-translational histone modification > PRC1 bifunctional histone ubiquitination and methylation reader complex > core components
